# Chromatin organisation > histone chaperone activities > FACT histone chaperone complex > component SPT16

Organism: Trifolium pratense
Source: MapMan bin assignment (PLAZA 5.0)

Genes assigned to this bin (2):
- TPR.G26661
- TPR.G26670

Identifier: 12.2.2.1
Parent bin: Chromatin organisation > histone chaperone activities > FACT histone chaperone complex
